DNA damage response > base excision repair (BER) > bifunctional glycosylase-lyase and endonuclease (NTH)
Durio zibethinus, MapMan bin assignment (PLAZA 5.0)

Identifier: 14.5.11
Parent bin: DNA damage response > base excision repair (BER)

Genes assigned to this bin (1):
- Duzib151G0384
